MapMan bin: Multi-process regulation > circadian clock system > morning element regulation > regulatory protein *(LWD1/2)
Species: Solanum tuberosum
Database: MapMan bin assignment (Mercator4 v7, UniTato)
Identifier: 27.1.2.1
Parent bin: Multi-process regulation > circadian clock system > morning element regulation

Genes assigned to this bin (1):
- Soltu.DM.04G037670
